A KEGG organism pathway
Organism: Sphingopyxis indica (Prokaryotes > Bacteria > Alphaproteobacteria > Sphingopyxis)
The steps and any description are KEGG's general ones. This genome's genes are matched to them by orthology.
Only part of this genome's gene assignments is listed here.

Reaction sequence 1:
Step 1: Pantothenate => D-4'-Phosphopantothenate. ATP + Pantothenate <=> ADP + D-4'-Phosphopantothenate (R03018, EC 2.7.1.33). Catalysed by type III pantothenate kinase: KNJ79_11120.
Step 2: D-4'-Phosphopantothenate => (R)-4'-Phosphopantothenoyl-L-cysteine. CTP + D-4'-Phosphopantothenate + L-Cysteine <=> CMP + Diphosphate + (R)-4'-Phosphopantothenoyl-L-cysteine (R04231, EC 6.3.2.5). Catalysed by phosphopantothenoylcysteine decarboxylase / phosphopantothenate---cysteine ligase: KNJ79_19085.
Step 3: (R)-4'-Phosphopantothenoyl-L-cysteine => Pantetheine 4'-phosphate. (R)-4'-Phosphopantothenoyl-L-cysteine <=> Pantetheine 4'-phosphate + CO2 (R03269, EC 4.1.1.36). Catalysed by phosphopantothenoylcysteine decarboxylase / phosphopantothenate---cysteine ligase: KNJ79_19085.
Step 4: Pantetheine 4'-phosphate <=> Dephospho-CoA. ATP + Pantetheine 4'-phosphate <=> Diphosphate + Dephospho-CoA (R03035, EC 2.7.7.3). Catalysed by pantetheine-phosphate adenylyltransferase: coaD (KNJ79_16380).
Step 5: Dephospho-CoA => CoA. ATP + Dephospho-CoA <=> ADP + CoA (R00130, EC 2.7.1.24). Catalysed by dephospho-CoA kinase: coaE (KNJ79_21890).

Reaction sequence 2 (genes listed for only part of it):
Step 1: L-Valine <=> 3-Methyl-2-oxobutanoic acid. L-Valine + 2-Oxoglutarate <=> 3-Methyl-2-oxobutanoic acid + L-Glutamate (R01214, EC 2.6.1.42). Catalysed by branched-chain amino acid aminotransferase: KNJ79_04070.
Step 2: 3-Methyl-2-oxobutanoic acid => 2-Dehydropantoate. 5,10-Methylenetetrahydrofolate + 3-Methyl-2-oxobutanoic acid + H2O <=> Tetrahydrofolate + 2-Dehydropantoate (R01226, EC 2.1.2.11). Catalysed by 3-methyl-2-oxobutanoate hydroxymethyltransferase: panB (KNJ79_16450).
Step 3: 2-Dehydropantoate <=> (R)-Pantoate. Reaction R02472.
Step 4: New starting compound: L-Aspartate => beta-Alanine. Reaction R00489.
Step 5: (R)-Pantoate + beta-Alanine => Pantothenate. ATP + (R)-Pantoate + beta-Alanine <=> AMP + Diphosphate + Pantothenate (R02473, EC 6.3.2.1). Catalysed by pantoate--beta-alanine ligase: panC (KNJ79_18790).

Further reactions:
* 3-Aminopropanal => beta-Alanine. 3-Aminopropanal + NAD+ + H2O <=> beta-Alanine + NADH + H+ (R00904, EC 1.2.1.3). Catalysed by aldehyde dehydrogenase (NAD+): KNJ79_03860.
* Pantetheine 4'-phosphate <=> Dephospho-CoA. Dephospho-CoA + H2O <=> Pantetheine 4'-phosphate + AMP (R03036, EC 3.6.1.9). Catalysed by nucleoside triphosphate diphosphatase: mazG (KNJ79_10940).
* CoA + Apo-[acyl-carrier protein] => Acyl-carrier protein + Adenosine 3',5'-bisphosphate. CoA + Apo-[acyl-carrier protein] <=> Adenosine 3',5'-bisphosphate + Acyl-carrier protein (R01625, EC 2.7.8.7). Catalysed by holo-[acyl-carrier protein] synthase: acpS (KNJ79_08385).
* Pyruvate => (S)-2-Acetolactate. (S)-2-Acetolactate + CO2 <=> 2 Pyruvate (R00226, EC 2.2.1.6). Catalysed by acetolactate synthase I/II/III large subunit: ilvB (KNJ79_07825), KNJ79_13180; acetolactate synthase I/III small subunit: ilvN (KNJ79_07820).
* (S)-2-Acetolactate => (R)-2,3-Dihydroxy-3-methylbutanoate. (R)-2,3-Dihydroxy-3-methylbutanoate + NADP+ <=> (S)-2-Acetolactate + NADPH + H+ (R04439, EC 1.1.1.86). Catalysed by ketol-acid reductoisomerase: ilvC (KNJ79_07815).
* (R)-2,3-Dihydroxy-3-methylbutanoate => 3-Methyl-2-oxobutanoic acid. (R)-2,3-Dihydroxy-3-methylbutanoate <=> 3-Methyl-2-oxobutanoic acid + H2O (R04441, EC 4.2.1.9). Catalysed by dihydroxy-acid dehydratase: ilvD (KNJ79_08245).
* Pantetheine => Pantetheine 4'-phosphate. ATP + Pantetheine <=> ADP + Pantetheine 4'-phosphate (R02971, EC 2.7.1.33). Catalysed by type III pantothenate kinase: KNJ79_11120.
* N-((R)-Pantothenoyl)-L-cysteine => (R)-4'-Phosphopantothenoyl-L-cysteine. ATP + N-((R)-Pantothenoyl)-L-cysteine <=> ADP + (R)-4'-Phosphopantothenoyl-L-cysteine (R04391, EC 2.7.1.33). Catalysed by type III pantothenate kinase: KNJ79_11120.

This pathway is Pantothenate and CoA biosynthesis - Sphingopyxis indica.
KEGG pathway sina00770
Class: Metabolism > Metabolism of cofactors and vitamins

Modules complete in this genome:
* Valine/isoleucine biosynthesis, pyruvate => valine / 2-oxobutanoate => isoleucine (M00019)
* Coenzyme A biosynthesis, pantothenate => CoA (M00120)
